Urea degradation in Monilinia vaccinii-corymbosi

Class: Nitrogen metabolism. Proteins placed by automatic annotation (unreviewed entries).

Sub-pathway: CO(2) and NH(3) from urea (urease route)
Step 1 of 1: urease (EC 3.5.1.5). Genes: DSL72_004017 (A0A8A3NVI9)
  urea + 2 H2O + H(+) = hydrogencarbonate + 2 NH4(+) [RHEA:20557]
